Starch and sucrose metabolism - Bacillus stercoris
KEGG pathway bstr00500
Organism: Bacillus stercoris (Prokaryotes > Bacteria > Bacilli > Bacillus)
Derived from the reference map by orthology, which does not show that the pathway is active here.
Class: Metabolism > Carbohydrate metabolism

[Glycogen biosynthesis, glucose-1P => glycogen/starch (module M00854, complete in this genome)]
1. D-Glucose 1-phosphate => UDP-glucose. UTP + D-Glucose 1-phosphate <=> Diphosphate + UDP-glucose (R00289, EC 2.7.7.9). Catalysed by UTP--glucose-1-phosphate uridylyltransferase: galU (QI003_09835), galU (QI003_13260), ytdA (QI003_18635), galU (QI003_21290).
2. UDP-glucose => Amylose. UDP-glucose + Amylose <=> UDP + Amylose (R00292, EC 2.4.1.11). Catalysed by glycogen synthase: yqgM (QI003_15850).
3. From the substrate of step 1: D-Glucose 1-phosphate => ADP-glucose. ATP + D-Glucose 1-phosphate <=> Diphosphate + ADP-glucose (R00948, EC 2.7.7.27). Catalysed by glucose-1-phosphate adenylyltransferase: glgC (QI003_18695).
4. ADP-glucose => Amylose. ADP-glucose + Amylose <=> ADP + Amylose (R02421, EC 2.4.1.21). Catalysed by starch synthase: glgA (QI003_18685).
5. Amylose <=> Starch (R02110, EC 2.4.1.18). Catalysed by 1,4-alpha-glucan branching enzyme: glgB (QI003_18700).

[Glycogen degradation, glycogen => glucose-6P (module M00855, partly present)]
1. Starch => D-Glucose 1-phosphate. Starch + Orthophosphate <=> Amylose + D-Glucose 1-phosphate (R02111, EC 2.4.1.1). Catalysed by glycogen phosphorylase: glgP (QI003_18680); pullulanase: pulA (QI003_18175).
2. D-Glucose 1-phosphate <=> D-Glucose 6-phosphate (R08639, EC 5.4.2.2). Catalysed by phosphoglucomutase: pgcA (QI003_05100).

[Further reactions]
* D-Glucose 1-phosphate => CDP-glucose. CTP + D-Glucose 1-phosphate <=> Diphosphate + CDP-glucose (R00956, EC 2.7.7.33). Catalysed by glucose-1-phosphate cytidylyltransferase: spmH (QI003_04020).
* D-Glucose => D-Glucose 6-phosphate. ATP + D-Glucose <=> ADP + D-Glucose 6-phosphate (R00299, EC 2.7.1.2). Catalysed by glucokinase: glcK (QI003_15820).
* beta-D-Glucose 1-phosphate <=> D-Glucose 6-phosphate (R11310, EC 5.4.2.6). Catalysed by beta-phosphoglucomutase: pgmB (QI003_20735).
* D-Glucose 6-phosphate <=> D-Fructose 6-phosphate (R00771, EC 5.3.1.9). Catalysed by glucose-6-phosphate isomerase: pgi (QI003_19035).
* alpha,alpha'-Trehalose 6-phosphate => D-Glucose + D-Glucose 6-phosphate. H2O + alpha,alpha'-Trehalose 6-phosphate <=> D-Glucose + D-Glucose 6-phosphate (R00837, EC 3.2.1.122, 3.2.1.93). Catalysed by trehalose-6-phosphate hydrolase: treC (QI003_04270); maltose-6'-phosphate glucosidase: glvA (QI003_04445).
* alpha,alpha-Trehalose => alpha,alpha'-Trehalose 6-phosphate. alpha,alpha-Trehalose + Protein N(pi)-phospho-L-histidine <=> alpha,alpha'-Trehalose 6-phosphate + Protein histidine (R02780, EC 2.7.1.201). Catalysed by sugar PTS system EIIA component: QI003_11035, QI003_14465; trehalose PTS system EIIBC or EIIBCA component: treP (QI003_04265).
* Cellobiose => 6-Phospho-beta-D-glucosyl-(1,4)-D-glucose. Protein N(pi)-phospho-L-histidine + Cellobiose <=> Protein histidine + 6-Phospho-beta-D-glucosyl-(1,4)-D-glucose (R11172, EC 2.7.1.205). Catalysed by cellobiose PTS system EIIA component: licA (QI003_22810), gmuA (QI003_03210); cellobiose PTS system EIIB component: licB (QI003_22820), gmuB (QI003_03205); cellobiose PTS system EIIC component: celB (QI003_22695), licC (QI003_22815), celB (QI003_03215).
* 6-Phospho-beta-D-glucosyl-(1,4)-D-glucose => D-Glucose 6-phosphate + D-Glucose. 6-Phospho-beta-D-glucosyl-(1,4)-D-glucose + H2O <=> D-Glucose + D-Glucose 6-phosphate (R00839, EC 3.2.1.86). Catalysed by 6-phospho-beta-glucosidase: licH (QI003_22805); 6-phospho-beta-glucosidase: bglH (QI003_23170), bglC (QI003_01945), gmuD (QI003_03220).
* Cellulose => Cellodextrin. Cellulose + H2O <=> Cellulose + Cellodextrin (R11307, EC 3.2.1.4). Catalysed by endoglucanase: QI003_09810, QI003_13235.
* Cellodextrin <=> Cellobiose (R11308, EC 3.2.1.4). Catalysed by endoglucanase: QI003_09810, QI003_13235.
* Starch <=> Dextrin + Maltose (R02112, EC 3.2.1.1, 3.2.1.133). Catalysed by alpha-amylase: amyE (QI003_01755); cyclomaltodextrinase / maltogenic alpha-amylase / neopullulanase: mdxD (QI003_20770).
* Maltose => D-Glucose. Maltose + H2O <=> 2 D-Glucose (R00028, EC 3.2.1.20). Catalysed by alpha-glucosidase: yugT (QI003_18995).
* Maltose => D-Glucose + beta-D-Glucose 1-phosphate. Maltose + Orthophosphate <=> D-Glucose + beta-D-Glucose 1-phosphate (R01555, EC 2.4.1.8). Catalysed by maltose phosphorylase: mdxK (QI003_20745).
* Maltose => Maltose 6'-phosphate. Protein N(pi)-phospho-L-histidine + Maltose <=> Protein histidine + Maltose 6'-phosphate (R04111, EC 2.7.1.208). Catalysed by alpha-glucoside PTS system EIICB component: malP (QI003_04455); sugar PTS system EIIA component: QI003_11035, QI003_14465.
* Maltose 6'-phosphate => D-Glucose + D-Glucose 6-phosphate. H2O + Maltose 6'-phosphate <=> D-Glucose + D-Glucose 6-phosphate (R00838, EC 3.2.1.122). Catalysed by maltose-6'-phosphate glucosidase: glvA.
* Dextrin => D-Glucose. Dextrin + H2O <=> D-Glucose + Dextrin (R01791, EC 3.2.1.10). Catalysed by oligo-1,6-glucosidase: ycdG (QI003_01655), malL (QI003_20740).
* Cyclomaltodextrin => Maltodextrin. Cyclomaltodextrin + H2O <=> Maltodextrin (R03122, EC 3.2.1.54). Catalysed by cyclomaltodextrinase / maltogenic alpha-amylase / neopullulanase: mdxD.
* Maltodextrin => Maltose. Maltodextrin + H2O <=> Maltose (R11262, EC 3.2.1.1, 3.2.1.133). Catalysed by alpha-amylase: amyE; cyclomaltodextrinase / maltogenic alpha-amylase / neopullulanase: mdxD.
* Sucrose => D-Glucose + D-Fructose. Sucrose + H2O <=> D-Fructose + D-Glucose (R00801, EC 3.2.1.10, 3.2.1.20, 3.2.1.26). Catalysed by oligo-1,6-glucosidase: ycdG, malL; alpha-glucosidase: yugT; beta-fructofuranosidase: sacA (QI003_22510).
* D-Fructose => D-Fructose 6-phosphate. ATP + D-Fructose <=> ADP + D-Fructose 6-phosphate (R00760, EC 2.7.1.4). Catalysed by fructokinase: gmuE (QI003_03230), ydjE (QI003_03385).
* Sucrose => Sucrose 6-phosphate. Sucrose + Protein N(pi)-phospho-L-histidine <=> Sucrose 6-phosphate + Protein histidine (R00811, EC 2.7.1.211). Catalysed by sucrose PTS system EIIBCA or EIIBC component: scrA (QI003_22515), sacX (QI003_22705), murP (QI003_01085).
* Sucrose 6-phosphate => D-Fructose + D-Glucose 6-phosphate. Sucrose 6-phosphate + H2O <=> D-Fructose + D-Glucose 6-phosphate (R03921, EC 3.2.1.26). Catalysed by beta-fructofuranosidase: sacA.
* Isomaltose => D-Glucose. Isomaltose + H2O <=> alpha-D-Glucose + D-Glucose (R01718, EC 3.2.1.10). Catalysed by oligo-1,6-glucosidase: ycdG, malL.
* Sucrose => Levan + D-Glucose. D-Glucose + Levan <=> Sucrose + Levan (R05140, EC 2.4.1.10). Catalysed by levansucrase: sacB (QI003_20690).
* Levan <=> Levanbiose (R11311, EC 3.2.1.65). Catalysed by levanase: levB (QI003_20695).

[Modules complete in this genome]
* Glycogen biosynthesis, glucose-1P => glycogen/starch (M00854)
